EMBL GEMs Alkalispirochaeta alkalica DSM 8900: Murein Recycling
Organism: Alkalispirochaeta alkalica DSM 8900
25 reactions and 9 genes.
The model file names no subsystems; reactions are grouped by the subsystem or pathway that their identifiers have in BiGG, VMH, KEGG or MetaCyc, so a group may be only a fragment of its pathway.

- H2O + Three disacharide linked murein units (tetrapeptide crosslinked tetrapeptide (A2pm->D-ala) & tetrapeptide corsslinked tetrapeptide (A2pm->D-ala)) (middle of chain) => Three disacharide linked murein units (tetrapeptide crosslinked tetrapeptide (A2pm->D-ala), one uncrosslinked tetrapaptide) (middle of chain) in the periplasm. Murein D,D-endopeptidase (murein4px4px4p) (periplasm), no gene assigned.
- Three disacharide linked murein units (tetrapeptide crosslinked tetrapeptide (A2pm->D-ala), one uncrosslinked tetrapaptide) (middle of chain) => N-Acetyl-D-glucosamine(anhydrous)N-Acetylmuramyl-tetrapeptide + Two disacharide linked murein units, tetrapeptide corsslinked tetrapeptide (A2pm->D-ala) (middle of chain) in the periplasm. Murein lytic transglycosylase (murein4px4p4p) (periplasm), encoded by WP_018527554.1.
- N-Acetyl-D-glucosamine(anhydrous)N-Acetylmuramyl-tetrapeptide [periplasm] + H+ [periplasm] => N-Acetyl-D-glucosamine(anhydrous)N-Acetylmuramyl-tetrapeptide [cytosol] + H+ [cytosol]. GlcNAc-anhMurNAc tetrapeptide transport in via proton symport (periplasm), no gene assigned.
- N-Acetyl-D-glucosamine(anhydrous)N-Acetylmuramyl-tetrapeptide + H2O => L-alanine-D-glutamate-meso-2,6-diaminoheptanedioate-D-alanine + N-Acetyl-D-glucosamine(anhydrous)N-Acetylmuramic acid in the cytosol. N-Acetyl-D-glucosamine(anhydrous)N-Acetylmuramyl-tetrapeptide amidase, encoded by WP_083914275.1.
- L-alanine-D-glutamate-meso-2,6-diaminoheptanedioate-D-alanine + H2O => L-alanine-D-glutamate-meso-2,6-diaminoheptanedioate + D-Alanine in the cytosol. Tetrapeptide L,D-carboxypeptidase, no gene assigned.
- L-alanine-D-glutamate-meso-2,6-diaminoheptanedioate + H2O => Meso-2,6-Diaminoheptanedioate + L-alanine-D-glutamate in the cytosol. L-alanyl-gamma-D-glutamyl-meso-diaminopimelate hydrolase, no gene assigned.
- L-alanine-D-glutamate <=> L-alanine-L-glutamate in the cytosol. L-alanyl-gamma-glutamate epimerase (EC 5.1.1.20), no gene assigned.
- L-alanine-L-glutamate + H2O => L-Alanine + L-Glutamate in the cytosol. L-alanyl-gamma-L-glutamate peptidase (EC 3.4.13.18), encoded by WP_018527780.1.
- L-alanine-D-glutamate-meso-2,6-diaminoheptanedioate + ATP + UDP-N-acetylmuramate => ADP + H+ + Phosphate + UDP-N-acetylmuramoyl-L-alanyl-D-gamma-glutamyl-meso-2,6-diaminopimelate in the cytosol. UDP-N-acetylmuramate:L-alanyl-gamma-D-glutamyl-meso-diaminopimelate ligase, no gene assigned.
- N-Acetyl-D-glucosamine(anhydrous)N-Acetylmuramic acid + H2O => N-Acetyl-D-glucosamine + 1,6-anhydrous-N-Acetylmuramate in the cytosol. N-Acetyl-D-glucosamine(anhydrous)N-Acetylmuramyl beta -1,4-N-acetylglucosaminidase, encoded by WP_018525685.1 or WP_018525696.1.
- N-Acetyl-D-glucosamine + ATP => N-Acetyl-D-glucosamine 6-phosphate + ADP + H+ in the cytosol. N-acetylglucosamine kinase (EC 2.7.1.59), no gene assigned.
- 1,6-anhydrous-N-Acetylmuramate + ATP + H2O => N-acetylmuramate 6-phosphate + ADP + H+ in the cytosol. 1,6-anhydrous-N-Acetylmuramate kinase, no gene assigned.
- N-Acetyl-D-glucosamine(anhydrous)N-Acetylmuramyl-tetrapeptide + H2O => N-Acetyl-D-glucosamine + 1,6-anhydrous-N-Acetylmuramyl-tetrapeptide in the cytosol. N-Acetyl-D-glucosamine(anhydrous)N-Acetylmuramyl-tetrapeptide beta -1,4-N-acetylglucosaminidase, encoded by WP_018525685.1 or WP_018525696.1.
- 1,6-anhydrous-N-Acetylmuramyl-tetrapeptide + H2O => L-alanine-D-glutamate-meso-2,6-diaminoheptanedioate-D-alanine + 1,6-anhydrous-N-Acetylmuramate in the cytosol. Anhydrous-N-Acetylmuramyl-tetrapeptide amidase, encoded by WP_083914275.1.
- H2O + Two disacharide linked murein units, tetrapeptide corsslinked tetrapeptide (A2pm->D-ala) (middle of chain) => Two linked disacharide tetrapeptide murein units (uncrosslinked, middle of chain) in the periplasm. Murein D,D-endopeptidase (murein4px4p) (periplasm), no gene assigned.
- Two linked disacharide tetrapeptide murein units (uncrosslinked, middle of chain) => 2 N-Acetyl-D-glucosamine(anhydrous)N-Acetylmuramyl-tetrapeptide in the periplasm. Murein lytic transglycosylase (murein4p4p) (periplasm), encoded by WP_018527554.1.
- H2O + Two disacharide linked murein units, pentapeptide corsslinked tripeptide (A2pm->A2pm) (middle of chain) => Two linked disacharide pentapeptide and tripeptide murein units (uncrosslinked, middle of chain) in the periplasm. Murein L,D-endopeptidase (murein5px3p) (periplasm), encoded by WP_018525083.1 or WP_018527226.1 or WP_083914499.1 or WP_083914758.1.
- Two linked disacharide tetrapeptide and tripeptide murein units (uncrosslinked, middle of chain) => N-Acetyl-D-glucosamine(anhydrous)N-Acetylmuramyl-tripeptide + N-Acetyl-D-glucosamine(anhydrous)N-Acetylmuramyl-tetrapeptide in the periplasm. Murein lytic transglycosylase (murein4p3p) (periplasm), encoded by WP_018527554.1.
- N-Acetyl-D-glucosamine(anhydrous)N-Acetylmuramyl-tripeptide + H2O => L-alanine-D-glutamate-meso-2,6-diaminoheptanedioate + N-Acetyl-D-glucosamine(anhydrous)N-Acetylmuramic acid in the periplasm. N-Acetyl-D-glucosamine(anhydrous)N-Acetylmuramyl-tripeptide amidase (periplasm), encoded by WP_083914275.1.
- ATP [cytosol] + H2O [cytosol] + L-alanine-D-glutamate-meso-2,6-diaminoheptanedioate [periplasm] => L-alanine-D-glutamate-meso-2,6-diaminoheptanedioate [cytosol] + ADP [cytosol] + H+ [cytosol] + Phosphate [cytosol]. Tripeptide (LalaDgluMdap) transport via ABC system (periplasm), no gene assigned.
- N-Acetyl-D-glucosamine(anhydrous)N-Acetylmuramyl-tripeptide [periplasm] + H+ [periplasm] => N-Acetyl-D-glucosamine(anhydrous)N-Acetylmuramyl-tripeptide [cytosol] + H+ [cytosol]. GlcNAc-anhMurNAc tripeptide transport in via proton symport (periplasm), no gene assigned.
- N-Acetyl-D-glucosamine(anhydrous)N-Acetylmuramyl-tripeptide + H2O => L-alanine-D-glutamate-meso-2,6-diaminoheptanedioate + N-Acetyl-D-glucosamine(anhydrous)N-Acetylmuramic acid in the cytosol. N-Acetyl-D-glucosamine(anhydrous)N-Acetylmuramyl-tripeptide amidase, encoded by WP_083914275.1.
- N-Acetyl-D-glucosamine(anhydrous)N-Acetylmuramyl-tripeptide + H2O => N-Acetyl-D-glucosamine + 1,6-anhydrous-N-Acetylmuramyl-tripeptide in the cytosol. N-Acetyl-D-glucosamine(anhydrous)N-Acetylmuramyl-tripeptide beta -1,4-N-acetylglucosaminidase, encoded by WP_018525685.1 or WP_018525696.1.
- 1,6-anhydrous-N-Acetylmuramyl-tripeptide + H2O => L-alanine-D-glutamate-meso-2,6-diaminoheptanedioate + 1,6-anhydrous-N-Acetylmuramate in the cytosol. Anhydrous-N-Acetylmuramyl-tripeptide amidase, encoded by WP_083914275.1.
- Two linked disacharide tripeptide murein units (uncrosslinked, middle of chain) => 2 N-Acetyl-D-glucosamine(anhydrous)N-Acetylmuramyl-tripeptide in the periplasm. Murein lytic transglycosylase (murein3p3p) (periplasm), encoded by WP_018527554.1.